23S rRNA modification in Rahnella aceris Y9602

Genome GCF_000187705.1 (Gammaproteobacteria); 10 of 12 orthologous groups present.

- RlmE, 23S rRNA U2552 (ribose-2'-O)-methylase RlmE/FtsJ (COG0293; EC 2.1.1.166): RAHAQ_RS02390 (WP_013573814.1, 209 aa)
- RlmF, 23S rRNA A1618 N6-methylase RlmF (COG3129; EC 2.1.1.181): RAHAQ_RS06825 (WP_013574678.1, 322 aa)
- RlmH, 23S rRNA pseudoU1915 N3-methylase RlmH (COG1576; EC 2.1.1.177): RAHAQ_RS15935 (WP_013576495.1, 156 aa)
- RlmJ, 23S rRNA A2030 N6-methylase RlmJ (COG2961; EC 2.1.1.266): RAHAQ_RS00855 (WP_013573521.1, 280 aa)
- RlmK, 23S rRNA G2069 N7-methylase RlmK or C1962 C5-methylase RlmI (COG1092; EC 2.1.1.264): RAHAQ_RS07760 (WP_013574866.1, 706 aa), RAHAQ_RS07850 (WP_015689626.1, 397 aa)
- RlmL, 23S rRNA G2445 N2-methylase RlmL (COG0116; EC 2.1.1.173): RAHAQ_RS07760 (WP_013574866.1, 706 aa)
- RlmM, 23S rRNA C2498 (ribose-2'-O)-methylase RlmM (COG2933; EC 2.1.1.186): RAHAQ_RS04265 (WP_013574180.1, 368 aa)
- RlmN, 23S rRNA A2503 and tRNA A37 adenine C2-methylase RlmN (COG0820; EC 2.1.1.192): RAHAQ_RS05240 (WP_013574368.1, 399 aa)
- RlhA, 23S rRNA C2501 and tRNA U34 5'-hydroxylation protein RlhA/YrrN/YrrO (COG0826): RAHAQ_RS02490 (WP_013573831.1, 292 aa), RAHAQ_RS02495 (WP_013573832.1, 331 aa), RAHAQ_RS05420 (WP_013574405.1, 461 aa)
- RluA, 23S rRNA- or tRNA-specific pseudouridine synthase RluA (COG0564; EC 5.4.99.28;EC 5.4.99.29): RAHAQ_RS03670 (WP_013574067.1, 325 aa), RAHAQ_RS04300 (WP_013574187.1, 259 aa), RAHAQ_RS08100 (WP_013574934.1, 232 aa), RAHAQ_RS14670 (WP_013576252.1, 320 aa), RAHAQ_RS18670 (WP_015690474.1, 233 aa)
Not found in this genome: MrnC (COG1939), YhaM (COG3481)
